EMBL GEMs Oceanospirillum linum ATCC 11336: Murein Recycling
Organism: Oceanospirillum linum ATCC 11336
25 reactions and 16 genes.
The model file names no subsystems; reactions are grouped by the subsystem or pathway that their identifiers have in BiGG, VMH, KEGG or MetaCyc, so a group may be only a fragment of its pathway.

1. Murein D,D-endopeptidase (murein4px4px4p) (periplasm) (MDDEP4pp)
   H2O + Three disacharide linked murein units (tetrapeptide crosslinked tetrapeptide (A2pm->D-ala) & tetrapeptide corsslinked tetrapeptide (A2pm->D-ala)) (middle of chain) → Three disacharide linked murein units (tetrapeptide crosslinked tetrapeptide (A2pm->D-ala), one uncrosslinked tetrapaptide) (middle of chain)  (periplasm)

2. Murein lytic transglycosylase (murein4px4p4p) (periplasm) (MLTGY4pp)
   Three disacharide linked murein units (tetrapeptide crosslinked tetrapeptide (A2pm->D-ala), one uncrosslinked tetrapaptide) (middle of chain) → N-Acetyl-D-glucosamine(anhydrous)N-Acetylmuramyl-tetrapeptide + Two disacharide linked murein units, tetrapeptide corsslinked tetrapeptide (A2pm->D-ala) (middle of chain)  (periplasm)
   Genes: WP_077242890.1 or WP_078318775.1 or WP_078318978.1 or WP_078319942.1 or WP_078320347.1

3. N-Acetyl-D-glucosamine(anhydrous)N-Acetylmuramyl-tetrapeptide amidase (periplasm) (AGM4PApp)
   N-Acetyl-D-glucosamine(anhydrous)N-Acetylmuramyl-tetrapeptide + H2O → L-alanine-D-glutamate-meso-2,6-diaminoheptanedioate-D-alanine + N-Acetyl-D-glucosamine(anhydrous)N-Acetylmuramic acid  (periplasm)
   Genes: WP_078320219.1

4. Tetrapeptide (LalaDgluMdapDala) transport via ABC system (periplasm) (4PEPTabcpp)
   ATP [cytosol] + H2O [cytosol] + L-alanine-D-glutamate-meso-2,6-diaminoheptanedioate-D-alanine [periplasm] → L-alanine-D-glutamate-meso-2,6-diaminoheptanedioate-D-alanine [cytosol] + ADP [cytosol] + H+ [cytosol] + Phosphate [cytosol]

5. UDP-N-acetylmuramate:L-alanyl-gamma-D-glutamyl-meso-diaminopimelate-D-alanine ligase (UM4PL)
   L-alanine-D-glutamate-meso-2,6-diaminoheptanedioate-D-alanine + ATP + UDP-N-acetylmuramate → ADP + H+ + Phosphate + UDP-N-acetylmuramoyl-L-alanyl-D-gamma-glutamyl-meso-2,6-diaminopimelate-D-alanine  (cytosol)
   Genes: WP_078320337.1

6. UDP-N-acetylmuramoyl-L-alanyl-D-gamma-glutamyl-meso-2,6-diaminopimelate-D-alanine L,D-carboxypeptidase (UM4PCP)
   H2O + UDP-N-acetylmuramoyl-L-alanyl-D-gamma-glutamyl-meso-2,6-diaminopimelate-D-alanine → D-Alanine + UDP-N-acetylmuramoyl-L-alanyl-D-gamma-glutamyl-meso-2,6-diaminopimelate  (cytosol)

7. GlcNAc-anhMurNAc transport in via proton symport (periplasm) (AGMt2pp)
   N-Acetyl-D-glucosamine(anhydrous)N-Acetylmuramic acid [periplasm] + H+ [periplasm] → N-Acetyl-D-glucosamine(anhydrous)N-Acetylmuramic acid [cytosol] + H+ [cytosol]
   Genes: WP_077242793.1

8. N-Acetyl-D-glucosamine(anhydrous)N-Acetylmuramyl beta -1,4-N-acetylglucosaminidase (AGMH)
   N-Acetyl-D-glucosamine(anhydrous)N-Acetylmuramic acid + H2O → N-Acetyl-D-glucosamine + 1,6-anhydrous-N-Acetylmuramate  (cytosol)
   Genes: WP_077242489.1

9. N-acetylglucosamine kinase (ACGAMK), EC 2.7.1.59
   N-Acetyl-D-glucosamine + ATP → N-Acetyl-D-glucosamine 6-phosphate + ADP + H+  (cytosol)

10. 1,6-anhydrous-N-Acetylmuramate kinase (ANHMK)
   1,6-anhydrous-N-Acetylmuramate + ATP + H2O → N-acetylmuramate 6-phosphate + ADP + H+  (cytosol)
   Genes: WP_078320613.1

11. GlcNAc-anhMurNAc tetrapeptide transport in via proton symport (periplasm) (AGM4Pt2pp)
   N-Acetyl-D-glucosamine(anhydrous)N-Acetylmuramyl-tetrapeptide [periplasm] + H+ [periplasm] → N-Acetyl-D-glucosamine(anhydrous)N-Acetylmuramyl-tetrapeptide [cytosol] + H+ [cytosol]
   Genes: WP_077242793.1

12. N-Acetyl-D-glucosamine(anhydrous)N-Acetylmuramyl-tetrapeptide amidase (AGM4PA)
   N-Acetyl-D-glucosamine(anhydrous)N-Acetylmuramyl-tetrapeptide + H2O → L-alanine-D-glutamate-meso-2,6-diaminoheptanedioate-D-alanine + N-Acetyl-D-glucosamine(anhydrous)N-Acetylmuramic acid  (cytosol)
   Genes: WP_078319333.1

13. N-Acetyl-D-glucosamine(anhydrous)N-Acetylmuramyl-tetrapeptide beta -1,4-N-acetylglucosaminidase (AGM4PH)
   N-Acetyl-D-glucosamine(anhydrous)N-Acetylmuramyl-tetrapeptide + H2O → N-Acetyl-D-glucosamine + 1,6-anhydrous-N-Acetylmuramyl-tetrapeptide  (cytosol)
   Genes: WP_077242489.1

14. Anhydrous-N-Acetylmuramyl-tetrapeptide amidase (AM4PA)
   1,6-anhydrous-N-Acetylmuramyl-tetrapeptide + H2O → L-alanine-D-glutamate-meso-2,6-diaminoheptanedioate-D-alanine + 1,6-anhydrous-N-Acetylmuramate  (cytosol)
   Genes: WP_078319333.1

15. Murein D,D-endopeptidase (murein4px4p) (periplasm) (MDDEP1pp)
   H2O + Two disacharide linked murein units, tetrapeptide corsslinked tetrapeptide (A2pm->D-ala) (middle of chain) → Two linked disacharide tetrapeptide murein units (uncrosslinked, middle of chain)  (periplasm)

16. Murein lytic transglycosylase (murein4p4p) (periplasm) (MLTGY1pp)
   Two linked disacharide tetrapeptide murein units (uncrosslinked, middle of chain) → 2 N-Acetyl-D-glucosamine(anhydrous)N-Acetylmuramyl-tetrapeptide  (periplasm)
   Genes: WP_077242890.1 or WP_078318775.1 or WP_078318978.1 or WP_078319942.1 or WP_078320347.1

17. Murein L,D-endopeptidase (murein5px3p) (periplasm) (MLDEP2pp)
   H2O + Two disacharide linked murein units, pentapeptide corsslinked tripeptide (A2pm->A2pm) (middle of chain) → Two linked disacharide pentapeptide and tripeptide murein units (uncrosslinked, middle of chain)  (periplasm)
   Genes: WP_077242479.1 or WP_077242686.1 or WP_077242854.1 or WP_077242961.1 or WP_078319590.1

18. Murein lytic transglycosylase (murein4p3p) (periplasm) (MLTGY2pp)
   Two linked disacharide tetrapeptide and tripeptide murein units (uncrosslinked, middle of chain) → N-Acetyl-D-glucosamine(anhydrous)N-Acetylmuramyl-tripeptide + N-Acetyl-D-glucosamine(anhydrous)N-Acetylmuramyl-tetrapeptide  (periplasm)
   Genes: WP_077242890.1 or WP_078318775.1 or WP_078318978.1 or WP_078319942.1 or WP_078320347.1

19. N-Acetyl-D-glucosamine(anhydrous)N-Acetylmuramyl-tripeptide amidase (periplasm) (AGM3PApp)
   N-Acetyl-D-glucosamine(anhydrous)N-Acetylmuramyl-tripeptide + H2O → L-alanine-D-glutamate-meso-2,6-diaminoheptanedioate + N-Acetyl-D-glucosamine(anhydrous)N-Acetylmuramic acid  (periplasm)
   Genes: WP_078320219.1

20. GlcNAc-anhMurNAc tripeptide transport in via proton symport (periplasm) (AGM3Pt2pp)
   N-Acetyl-D-glucosamine(anhydrous)N-Acetylmuramyl-tripeptide [periplasm] + H+ [periplasm] → N-Acetyl-D-glucosamine(anhydrous)N-Acetylmuramyl-tripeptide [cytosol] + H+ [cytosol]
   Genes: WP_077242793.1

21. N-Acetyl-D-glucosamine(anhydrous)N-Acetylmuramyl-tripeptide amidase (AGM3PA)
   N-Acetyl-D-glucosamine(anhydrous)N-Acetylmuramyl-tripeptide + H2O → L-alanine-D-glutamate-meso-2,6-diaminoheptanedioate + N-Acetyl-D-glucosamine(anhydrous)N-Acetylmuramic acid  (cytosol)
   Genes: WP_078319333.1

22. UDP-N-acetylmuramate:L-alanyl-gamma-D-glutamyl-meso-diaminopimelate ligase (UM3PL)
   L-alanine-D-glutamate-meso-2,6-diaminoheptanedioate + ATP + UDP-N-acetylmuramate → ADP + H+ + Phosphate + UDP-N-acetylmuramoyl-L-alanyl-D-gamma-glutamyl-meso-2,6-diaminopimelate  (cytosol)
   Genes: WP_078320337.1

23. N-Acetyl-D-glucosamine(anhydrous)N-Acetylmuramyl-tripeptide beta -1,4-N-acetylglucosaminidase (AGM3PH)
   N-Acetyl-D-glucosamine(anhydrous)N-Acetylmuramyl-tripeptide + H2O → N-Acetyl-D-glucosamine + 1,6-anhydrous-N-Acetylmuramyl-tripeptide  (cytosol)
   Genes: WP_077242489.1

24. Anhydrous-N-Acetylmuramyl-tripeptide amidase (AM3PA)
   1,6-anhydrous-N-Acetylmuramyl-tripeptide + H2O → L-alanine-D-glutamate-meso-2,6-diaminoheptanedioate + 1,6-anhydrous-N-Acetylmuramate  (cytosol)
   Genes: WP_078319333.1

25. Murein lytic transglycosylase (murein3p3p) (periplasm) (MLTGY3pp)
   Two linked disacharide tripeptide murein units (uncrosslinked, middle of chain) → 2 N-Acetyl-D-glucosamine(anhydrous)N-Acetylmuramyl-tripeptide  (periplasm)
   Genes: WP_077242890.1 or WP_078318775.1 or WP_078318978.1 or WP_078319942.1 or WP_078320347.1

Genes: WP_078319333.1, WP_078320219.1, WP_077242489.1, WP_077242793.1, WP_078320613.1, WP_077242479.1, WP_077242686.1, WP_077242854.1, WP_077242961.1, WP_078319590.1, WP_077242890.1, WP_078318775.1, WP_078318978.1, WP_078319942.1, WP_078320347.1, WP_078320337.1